# Degradation of flavonoids - Pantoea ananatis PA13
KEGG pathway paq00946
Organism: Pantoea ananatis PA13 (Prokaryotes > Bacteria > Enterobacteria > Pantoea)
Genes are placed on KEGG's reference pathway by orthology. The organism may not use every step.
Class: Metabolism > Biosynthesis of other secondary metabolites

[Reactions]
  Daidzin => Daidzein. Daidzin + H2O <=> Daidzein + beta-D-Glucose (R13051, EC 3.2.1.21). Catalysed by beta-glucosidase: PAGR_g2911.
  Genistin => Genistein. Genistin + H2O <=> Genistein + beta-D-Glucose (R13052, EC 3.2.1.21). Catalysed by beta-glucosidase: PAGR_g2911.
  Isoquercitrin => Quercetin. Isoquercitrin + H2O <=> Quercetin + beta-D-Glucose (R13065, EC 3.2.1.21). Catalysed by beta-glucosidase: PAGR_g2911.
  Naringenin 7-O-beta-D-glucoside => Naringenin. Naringenin 7-O-beta-D-glucoside + H2O <=> Naringenin + beta-D-Glucose (R13081, EC 3.2.1.21). Catalysed by beta-glucosidase: PAGR_g2911.
